# Tryptophan metabolism - Syntrophotalea acetylenica
KEGG pathway pace00380
Organism: Syntrophotalea acetylenica (Prokaryotes > Bacteria > Thermodesulfobacteriota > Syntrophotalea)
Derived from the reference map by orthology, which does not show that the pathway is active here.
Class: Metabolism > Amino acid metabolism

## Reactions
3-Hydroxyanthranilate => Cinnavalininate. 2 3-Hydroxyanthranilate + 4 Oxygen <=> Cinnavalininate + 2 Superoxide + 2 Hydrogen peroxide + 2 H+ (R02670, EC 1.11.1.6). Catalysed by catalase: A6070_11340.
2-Oxoadipate => Glutaryl-CoA. 2-Oxoadipate + CoA + NAD+ <=> Glutaryl-CoA + CO2 + NADH + H+ (R01933, EC 1.2.1.-). Catalysed by dihydrolipoyl dehydrogenase: A6070_01780, A6070_06385; 2-oxoglutarate dehydrogenase E2 component (dihydrolipoamide succinyltransferase): A6070_01525.
